One subsystem of phaeogem Pleurocladia lacustris, a genome-scale metabolic model of Pleurocladia lacustris: 3 reactions and 8 genes.

1. RXN-13443
   (5Z,8Z,11Z,14Z,17Z)-3-oxodocosapentaenoyl-CoA + NAD(P)H + H+ → (3R,5Z,8Z,11Z,14Z,17Z)-3-hydroxydocosapentaenoyl-CoA + NAD(P)+  (cytosol)
   Genes: (P_lacustris_contig96_15950_1) or (P_lacustris_contig1450_3117_1) or (P_lacustris_contig12_1486_1)

2. RXN-13444
   (3R,5Z,8Z,11Z,14Z,17Z)-3-hydroxydocosapentaenoyl-CoA → (2E,7Z,10Z,13Z,16Z,19Z)-docosahexaenoyl-CoA + H2O  (cytosol)
   Genes: (P_lacustris_contig249_7474_1) or (P_lacustris_contig1519_3476_1)

3. RXN-13445
   (2E,7Z,10Z,13Z,16Z,19Z)-docosahexaenoyl-CoA + a reduced two electron carrier → (7Z,10Z,13Z,16Z,19Z)-docosapentaenoyl-CoA + an oxidized electron carrier  (cytosol)
   Genes: (P_lacustris_contig256_7691_1) or (P_lacustris_contig1680_4314_1 and P_lacustris_contig1496_3337_1)

Subsystem: docosahexaenoate biosynthesis IV (4-desaturase, mammals)